Polypeptide chain elongation in Hallella colorans

Class: Protein biosynthesis. Proteins placed by automatic annotation (unreviewed entries).

Other members. Genes: efp (C7379_10881, A0A2U0UB06)
